D-ribose degradation in Streptomyces uncialis

Class: Carbohydrate metabolism. Proteins placed by automatic annotation (unreviewed entries).

Sub-pathway: D-ribose 5-phosphate from beta-D-ribopyranose
Step 2 of 2: ribokinase (EC 2.7.1.15). Genes: rbsK (AB852_32090, A0A1Q4UZV7), rbsK (AB852_15220, A0A1Q4V867)
  D-ribose + ATP = D-ribose 5-phosphate + ADP + H(+) [RHEA:13697]
